Organism: Rattus norvegicus (translated from human by orthology)

Regulation collected from pathway and interaction resources:
- A0A0G2JSI8 activates (majority of sources) or inhibits [this gene product] [HINT, HPRD, IntAct, Lit-BM-17, SPIKE, Wang; PMID 14638683, 17011549, 17707232, 19345326, 15542435, 25241761, 1370633, 1712248]
- Serpina5 inhibits [this gene product] [HPRD, SPIKE, Wang; PMID 10209959, 7509746, 8665956, 8732755, 9368023, 16189514]
- A2m (Alpha-2-macroglobulin) inhibits [this gene product] [BioGRID, HPRD, Lit-BM-17, Wang; PMID 1702714, 8583572, 25241761]
- A0A0G2K736 activates [this gene product] [SPIKE, Wang; PMID 17707232]
- Foxp1 (Forkhead box protein P1) acts on [this gene product] [SPIKE; PMID 18640093]
- Serpine1 inhibits [this gene product] [HPRD, Wang; PMID 10209959]
- Signalling regulators without a cited paper, each inhibits [this gene product]: A0A0G2QBZ5, A0A8I5ZS13, A0A8I6ANR5, A0A8I6G5V3, A6HID6, A6IXY6, Appl1, Casp8, Ccnd1, Cdkn2b, Cmtm2a, Ctdsp1, Ctdsp2, Flna, Foxo1, Hdac1, Hnrnpa1, Kat7, Lats2, Nr2c1, Nr2c2, Pa2g4, Patz1, Pias4, Ptk2b, Rel, Rxra, Rxrg, Tgif1, Uba3, Zfp318 [Wang]
- Signalling regulators without a cited paper, each activates [this gene product]: A0A8I6AJT7, A0A8I6APA0, A6HJD2, A6IA85, A6JAL2, A6JAL5, A6JL20, A6K295, A6K8V8, A6KFI3, A6KI36, Carm1, Ctnnb1, ENSRNOG00000069479, Egr1, Esr2, Fhl2, Fkbp4, Foxa1, Ghrh, Gsn, Hip1, Il4, Jun, Kat5, Kdm4c, Klk1b3, Klk1c12, Klk1c2, Klk1c3, Klk1c4, Klk1c6, Klk1c9, [this gene product], Mak, Med1, Myo6, Ncoa2, Ncoa4, Nono, Pawr, Pelp1, Pias3, Pou2f1, Prdx1, Prdx1l1, Prkdc, Ranbp9, Rps6ka3, Runx2, Smarca2, Smarcc1, Smarce1, Spdef, Svil, Tgfb1i1, Tmf1, Trim24, Ube3a, Vav3, Xrcc6 [Wang]; Insr, Ntrk1, Ntrk2, Ntrk3 [KEGG]
- Signalling regulators without a cited paper, each activates (majority of sources) or inhibits [this gene product]: Src [Wang]
- A0A0G2JSI8 activates (majority of sources) or inhibits [this gene product] [DoRothEA-A, DoRothEA-reviews, ExTRI, GEREDB, GOA, HTRI, HTRIdb, IntAct, KEGG, KEGG-MEDICUS, NTNU.Curated, RegNetwork, SIGNOR, TFactS, TRED, TRRUST, DoRothEA confidence A; PMID 10075669, 10547578, 10625666, 10898343, 11006269, 11034093, 11059779, 11238180, 11299734, 11377978, 11504717, 11532861, 11571582, 11867260, 11894840, 11994312, 12111703, 12114445, 12376473, 12376534, 12463425, 12539223, 12648523, 12651911, 12670590, 12782640, 12917209, 12958311, 1370633, 14517289, 14715080, 14729601, 14767470, 15131260, 15368351, 15514031, 15543614, 15557561, 15640095, 15640443, 15833875, 15923603, 16020662, 16081584, 16137620, 16140973, 16275987, 16342680, 16373397, 16425097, 16434977, 16452400, 16508948, 16724108, 16751804, 16914734, 17011549, 17075604, 17094454, 17426252, 17433535, 17534890, 17566103, 17653089, 18092350, 18640093, 18758709, 18780293, 18829551, 19013180, 19274665, 19389135, 20069563, 20103546, 20181722, 20568894, 20688158, 20709811, 21308712, 21541973, 21780100, 21885566, 21981678, 22155408, 22179832, 22245379, 22473899, 22597536, 22654108, 22695118, 23662037, 23667504, 23884959, 24307657, 7514587, 7686046, 8626436, 9044850, 9052414, 9211894, 9241247, 9316650, 9719026, 24937452]
- Sp1 (Transcription factor Sp1) induces transcription of [this gene product] [DoRothEA-A, ExTRI, HTRI, HTRIdb, NTNU.Curated, SIGNOR, TRRUST, DoRothEA confidence A; PMID 14726517, 15661808, 15708372, 23662037, 8526898, 9154804]
- Nkx3-1 represses transcription of [this gene product] [ExTRI, GOA, TRRUST, DoRothEA confidence D; PMID 16201967, 17483333, 18360715, 22155408]
- Spdef induces transcription of [this gene product] [ExTRI, TRRUST, DoRothEA confidence D; PMID 10625666, 16237704, 17483333]
- Tp53 (Cellular tumor antigen p53) represses transcription of [this gene product] [ExTRI, RegNetwork, TFactS, TRED, DoRothEA confidence A; PMID 11504717, 11791186, 15540784]
- A6HC66 induces transcription of [this gene product] [ExTRI, TFactS, TFe, TRRUST, DoRothEA confidence A; PMID 17426252, 23884959]
- Jun (Transcription factor Jun) inhibits (majority of sources) or activates [this gene product] [ExTRI, NTNU.Curated; PMID 9211894, 9867253]
- Kat5 induces transcription of [this gene product] [ExTRI, NTNU.Curated; PMID 11994312, 12717424]
- Nfkb1 activates (majority of sources) or inhibits [this gene product] [DoRothEA-A, RegNetwork, SIGNOR, TFactS, TRED, TRRUST, DoRothEA confidence A; PMID 11909978, 15517885]
- Rela activates (majority of sources) or inhibits [this gene product] [TFactS, TRRUST, DoRothEA confidence A; PMID 11909978, 15517885]
- Aatf (Protein AATF) induces transcription of [this gene product] [SIGNOR, TRRUST; PMID 23146908]
- Btg2 (Protein BTG2) represses transcription of [this gene product] [SIGNOR, TRRUST; PMID 21172304]
- Creb1 (Cyclic AMP-responsive element-binding protein 1) induces transcription of [this gene product] [ExTRI, NTNU.Curated; PMID 15691881]
- Ctnnb1 induces transcription of [this gene product] [TFactS; PMID 12782598]
- Egr1 represses transcription of [this gene product] [PAZAR, TRRUST, DoRothEA confidence D; PMID 15517885]
- Ep300 induces transcription of [this gene product] [TRRUST; PMID 23884959]
- Esrra (Steroid hormone receptor ERR1) induces transcription of [this gene product] [ExTRI, NTNU.Curated; PMID 18697814]
- Foxp1 (Forkhead box protein P1) represses transcription of [this gene product] [ExTRI, SIGNOR, TFe, TRRUST, DoRothEA confidence A; PMID 18640093]
- Fus induces transcription of [this gene product] [TRRUST; PMID 21909421]
- Gata3 induces transcription of [this gene product] [ExTRI, GEREDB, NTNU.Curated, PAZAR, TRRUST, DoRothEA confidence D; PMID 19232384]
- Hdac1 (Histone deacetylase 1) represses transcription of [this gene product] [SIGNOR; PMID 11994312]
- Ncoa4 induces transcription of [this gene product] [SIGNOR, TRRUST; PMID 18649734]
- Nfia induces transcription of [this gene product] [ExTRI, NTNU.Curated; PMID 8526898]
- Pa2g4 (Proliferation-associated protein 2G4) represses transcription of [this gene product] [SIGNOR, TRRUST, DoRothEA confidence D; PMID 16254079]
- Pgr induces transcription of [this gene product] [HOCOMOCO, RegNetwork, TRED, TRRUST, DoRothEA confidence A; PMID 9052414]
- Rel induces transcription of [this gene product] [TRRUST, DoRothEA confidence D; PMID 17011549]
- Rreb1 represses transcription of [this gene product] [DoRothEA-A, ExTRI, HTRI, HTRIdb, NTNU.Curated, SIGNOR, TRRUST, DoRothEA confidence A; PMID 17550981]
- Runx1 induces transcription of [this gene product] [DoRothEA-A, ExTRI, HTRI, HTRIdb, TRRUST, DoRothEA confidence A; PMID 16237704]
- Runx2 induces transcription of [this gene product] [ExTRI, NTNU.Curated, TRRUST, DoRothEA confidence D; PMID 16237704]
- Sin3a represses transcription of [this gene product] [SIGNOR, TRRUST; PMID 16254079]
- Sp3 induces transcription of [this gene product] [DoRothEA-A, ExTRI, HTRI, HTRIdb, RegNetwork, SIGNOR, TRED, TRRUST, DoRothEA confidence A; PMID 15708372]
- Srcap induces transcription of [this gene product] [SIGNOR, TRRUST, DoRothEA confidence D; PMID 20432434]
- Trps1 induces transcription of [this gene product] [ExTRI, TRRUST, DoRothEA confidence D; PMID 14680804]
- Wt1 induces transcription of [this gene product] [ExTRI, TRRUST, DoRothEA confidence D; PMID 18631392]
- Yy1 induces transcription of [this gene product] [ExTRI, NTNU.Curated; PMID 19668226]
- Transcription factors without a cited paper, each regulates transcription of [this gene product]: Foxa1 [PAZAR, TFe, DoRothEA confidence A]
- Binding partners, no direction known: A0A8I5ZZZ2 [HPRD, SPIKE; PMID 10862973, 10991942, 11016932, 16189514]; Serpinb6a [BioGRID, HPRD, SPIKE; PMID 11745444, 10463585, 16189514]; Serpinb6b [BioGRID, HPRD, SPIKE; PMID 11745444, 10463585, 16189514]

Target: Klk5l1
Identifier: M0R3T3